One subsystem of Path2Models BMID000000140952, a genome-scale metabolic model of Desulfotomaculum kuznetsovii (strain DSM 6115 / VKM B-1805 / 17): 18 reactions and 25 genes.
The model assigns no subsystems; reactions are grouped by the KEGG pathway of their KEGG reaction, so a group may be only a fragment of its pathway. Arrows are two-way because the pipeline did not curate directions.

1. (S)-3-Hydroxybutanoyl-CoA:NAD+ oxidoreductase, EC 1.1.1.157, 1.1.1.211, 1.1.1.35
   H(+) + NADH(2-) + acetoacetyl-CoA(4-) <=> (S)-3-hydroxybutanoyl-CoA(4-) + NAD(+)  (intracellular)
   Genes: Desku_0255 or Desku_0333 or Desku_0810 or Desku_1233
   KEGG R01975

2. (S)-3-Hydroxybutanoyl-CoA hydro-lyase, EC 4.2.1.-, 4.2.1.116, 4.2.1.17, 4.2.1.55
   H2O + crotonoyl-CoA(4-) <=> (S)-3-hydroxybutanoyl-CoA(4-)  (intracellular)
   Genes: Desku_0807 or Desku_1234 or MetaCyc_GHV4_516_MONOMER or MetaCyc_GHV4_836_MONOMER
   KEGG R03026

3. (S)-hydroxyhexanoyl-CoA:NAD+ oxidoreductase, EC 1.1.1.211, 1.1.1.35
   H(+) + NADH(2-) + 3-oxohexanoyl-CoA <=> (S)-3-hydroxyhexanoyl-CoA + NAD(+)  (intracellular)
   Genes: Desku_0255
   KEGG R04748

4. (S)-hydroxyoctanoyl-CoA:NAD+ oxidoreductase, EC 1.1.1.211, 1.1.1.35
   H(+) + NADH(2-) + 3-oxooctanoyl-CoA <=> (S)-3-hydroxyoctanoyl-CoA + NAD(+)  (intracellular)
   Genes: Desku_0255
   KEGG R04745

5. (S)-hydroxydecanoyl-CoA:NAD+ oxidoreductase, EC 1.1.1.211, 1.1.1.35
   H(+) + NADH(2-) + 3-oxodecanoyl-CoA <=> (S)-3-hydroxydecanoyl-CoA + NAD(+)  (intracellular)
   Genes: Desku_0255
   KEGG R04743

6. (S)-Hydroxydecanoyl-CoA hydro-lyase, EC 4.2.1.17, 4.2.1.74
   H2O + trans-dec-2-enoyl-CoA <=> (S)-3-hydroxydecanoyl-CoA  (intracellular)
   Genes: MetaCyc_GHV4_516_MONOMER or MetaCyc_GHV4_836_MONOMER
   KEGG R04744

7. (S)-3-hydroxydodecanoyl-CoA:NAD+ oxidoreductase, EC 1.1.1.211, 1.1.1.35
   H(+) + NADH(2-) + 3-oxolauroyl-CoA <=> (S)-3-hydroxylauroyl-CoA + NAD(+)  (intracellular)
   Genes: Desku_0255
   KEGG R04741

8. primary_alcohol:NAD+ oxidoreductase, EC 1.1.1.1, 1.1.1.71
   H(+) + NADH(2-) + aldehyde <=> NAD(+) + a primary alcohol  (intracellular)
   Genes: Desku_1273 or Desku_2952 or MetaCyc_GHV4_175_MONOMER or MetaCyc_GHV4_638_MONOMER or MetaCyc_GHV4_643_MONOMER or MetaCyc_GHV4_647_MONOMER or MetaCyc_GHV4_3000_MONOMER or MetaCyc_GHV4_3132_MONOMER
   KEGG R00623, R07326

9. (S)-3-Hydroxytetradecanoyl-CoA:NAD+ oxidoreductase, EC 1.1.1.211, 1.1.1.35
   H(+) + NADH(2-) + 3-oxotetradecanoyl-CoA <=> (S)-3-hydroxytetradecanoyl-CoA + NAD(+)  (intracellular)
   Genes: Desku_0255
   KEGG R04739

10. (S)-3-Hydroxyhexadecanoyl-CoA:NAD+ oxidoreductase, EC 1.1.1.211, 1.1.1.35
   H(+) + NADH(2-) + 3-oxopalmitoyl-CoA(4-) <=> NAD(+) + (S)-3-hydroxypalmitoyl-CoA  (intracellular)
   Genes: Desku_0255
   KEGG R04737

11. butanoyl-CoA:acetyl-CoA C-butanoyltransferase, EC 2.3.1.155, 2.3.1.16, 2.3.1.9
   CoA + 3-oxohexanoyl-CoA <=> acetyl-CoA(4-) + butanoyl-CoA  (intracellular)
   Genes: Desku_0334 or Desku_0337 or Desku_0709 or Desku_0809 or Desku_1211 or Desku_1232 or Desku_2923 or Desku_0254
   KEGG R01177

12. Hexanoyl-CoA:acetyl-CoA C-acyltransferase, EC 2.3.1.155, 2.3.1.16, 2.3.1.9
   CoA + 3-oxooctanoyl-CoA <=> acetyl-CoA(4-) + hexanoyl-CoA  (intracellular)
   Genes: Desku_0254
   KEGG R04747

13. Octanoyl-CoA:acetyl-CoA C-acyltransferase, EC 2.3.1.155, 2.3.1.16, 2.3.1.9
   CoA + 3-oxodecanoyl-CoA <=> acetyl-CoA(4-) + octanoyl-CoA(4-)  (intracellular)
   Genes: Desku_0254
   KEGG R03778

14. Decanoyl-CoA:acetyl-CoA C-acyltransferase, EC 2.3.1.155, 2.3.1.16, 2.3.1.9
   CoA + 3-oxolauroyl-CoA <=> acetyl-CoA(4-) + decanoyl-CoA  (intracellular)
   Genes: Desku_0254
   KEGG R04742

15. Lauroyl-CoA:acetyl-CoA C-acyltransferase, EC 2.3.1.155, 2.3.1.16, 2.3.1.9
   CoA + 3-oxotetradecanoyl-CoA <=> acetyl-CoA(4-) + lauroyl-CoA(4-)  (intracellular)
   Genes: Desku_0254
   KEGG R03858

16. myristoyl-CoA:acetylCoA C-myristoyltransferase, EC 2.3.1.155, 2.3.1.16, 2.3.1.9
   CoA + 3-oxopalmitoyl-CoA(4-) <=> acetyl-CoA(4-) + myristoyl-CoA(4-)  (intracellular)
   Genes: Desku_0254
   KEGG R03991

17. Acetyl-CoA:acetyl-CoA C-acetyltransferase, EC 2.3.1.16, 2.3.1.9
   CoA + acetoacetyl-CoA(4-) <=> 2 acetyl-CoA(4-)  (intracellular)
   Genes: Desku_0334 or Desku_0337 or Desku_0709 or Desku_0809 or Desku_1211 or Desku_1232 or Desku_2923
   KEGG R00238

18. Palmitate:CoA ligase (AMP-forming), EC 6.2.1.12, 6.2.1.3
   diphosphate(3-) + AMP + palmitoyl-CoA <=> palmitate + CoA + ATP  (intracellular)
   Genes: Desku_2930
   KEGG R01280

Genes: Desku_0255, Desku_0333, Desku_0810, Desku_1233, Desku_0334, Desku_0337, Desku_0709, Desku_0809, Desku_1211, Desku_1232, Desku_2923, Desku_0254, Desku_1273, Desku_2952, MetaCyc_GHV4_175_MONOMER, MetaCyc_GHV4_638_MONOMER, MetaCyc_GHV4_643_MONOMER, MetaCyc_GHV4_647_MONOMER, MetaCyc_GHV4_3000_MONOMER, MetaCyc_GHV4_3132_MONOMER, Desku_2930, Desku_0807, Desku_1234, MetaCyc_GHV4_516_MONOMER, MetaCyc_GHV4_836_MONOMER

Subsystem: Fatty acid degradation